Organism: Homo sapiens
Modification: phosphorylation
Evidence: text mining, prediction, high-throughput screens or automatic expansion of pathway diagrams; not curated as such by hand; the effect may be indirect

Proteins and sites reported downstream:
- CTTN: Thr364 [PhosphoNetworks]; Ser368 [PhosphoNetworks]; Ser381 [PhosphoNetworks]

Upstream protein: CDKL3
Protein name: Cyclin-dependent kinase-like 3